NADH dehydrogenase in Amniculibacterium G2-70

Genome GCF_014353055.1 (Bacteroidota); 14 of 15 orthologous groups present.

- NuoB, NADH:ubiquinone oxidoreductase 20 kD subunit (chain B) or related Fe-S oxidoreductase (COG0377; EC 7.1.1.2): H9Q20_RS03450 (WP_124640780.1, 185 aa)
- NuoD, NADH:ubiquinone oxidoreductase 49 kD subunit (chain D) (COG0649; EC 7.1.1.2): H9Q20_RS03440 (WP_124640782.1, 407 aa)
- NuoK, NADH:ubiquinone oxidoreductase subunit 11 or 4L (chain K) (COG0713; EC 7.1.1.2): H9Q20_RS03400 (WP_124640789.1, 108 aa)
- NuoA, NADH:ubiquinone oxidoreductase subunit 3 (chain A) (COG0838; EC 7.1.1.2): H9Q20_RS03455 (WP_124640779.1, 123 aa)
- NuoJ, NADH:ubiquinone oxidoreductase subunit 6 (chain J) (COG0839; EC 7.1.1.2): H9Q20_RS03405 (WP_124640788.1, 164 aa)
- NuoC, NADH:ubiquinone oxidoreductase 27 kD subunit (chain C) (COG0852; EC 7.1.1.2): H9Q20_RS03445 (WP_124640781.1, 164 aa)
- NuoH, NADH:ubiquinone oxidoreductase subunit 1 (chain H) (COG1005; EC 7.1.1.2): H9Q20_RS03415 (WP_124640786.1, 357 aa)
- NuoN, NADH:ubiquinone oxidoreductase subunit 2 (chain N) (COG1007; EC 7.1.1.2): H9Q20_RS03385 (WP_187478303.1, 459 aa)
- NuoM, NADH:ubiquinone oxidoreductase subunit 4 (chain M) (COG1008; EC 7.1.1.2): H9Q20_RS03390 (WP_124640791.1, 494 aa)
- NuoL, Membrane H+-translocase/NADH:ubiquinone oxidoreductase subunit 5 (chain L)/Multisubunit Na+/H+ antiporter, MnhA subunit (COG1009; EC 7.1.1.2): H9Q20_RS03395 (WP_187478304.1, 638 aa)
- NuoG, NADH dehydrogenase/NADH:ubiquinone oxidoreductase 75 kD subunit (chain G) (COG1034; EC 7.1.1.2): H9Q20_RS03420 (WP_124640785.1, 346 aa)
- NuoI, Formate hydrogenlyase subunit 6/NADH:ubiquinone oxidoreductase 23 kD subunit (chain I) (COG1143; EC 7.1.1.2): H9Q20_RS03410 (WP_124640787.1, 180 aa)
- NuoF, NADH:ubiquinone oxidoreductase, NADH-binding 51 kD subunit (chain F) (COG1894; EC 7.1.1.2): H9Q20_RS03430 (WP_124640784.1, 451 aa)
- NuoE, NADH:ubiquinone oxidoreductase 24 kD subunit (chain E) (COG1905; EC 7.1.1.2): H9Q20_RS03435 (WP_124640783.1, 169 aa)
Not found in this genome: NDUFA12 (COG3761)
